IMP biosynthesis via de novo pathway in Rhizophagus clarus

Class: Purine metabolism. Proteins placed by automatic annotation (unreviewed entries).

Sub-pathway: 5-amino-1-(5-phospho-D-ribosyl)imidazole from N(2)-formyl-N(1)-(5-phospho-D-ribosyl)glycinamide
Step 1 of 2: phosphoribosylformylglycinamidine synthase (EC 6.3.5.3). Genes: RclHR1_06660009 (A0A2Z6RT40)
  N(2)-formyl-N(1)-(5-phospho-beta-D-ribosyl)glycinamide + L-glutamine + ATP + H2O = 2-formamido-N(1)-(5-O-phospho-beta-D-ribosyl)acetamidine + L-glutamate + ADP + phosphate + H(+) [RHEA:17129]
Step 2 of 2: phosphoribosylformylglycinamidine cyclo-ligase (EC 6.3.3.1); phosphoribosylamine--glycine ligase (EC 6.3.4.13). Genes: RclHR1_01020022 (A0A2Z6QFD2)
  2-formamido-N(1)-(5-O-phospho-beta-D-ribosyl)acetamidine + ATP = 5-amino-1-(5-phospho-beta-D-ribosyl)imidazole + ADP + phosphate + H(+) [RHEA:23032]
  5-phospho-beta-D-ribosylamine + glycine + ATP = N(1)-(5-phospho-beta-D-ribosyl)glycinamide + ADP + phosphate + H(+) [RHEA:17453]

Sub-pathway: 5-amino-1-(5-phospho-D-ribosyl)imidazole-4-carboxylate from 5-amino-1-(5-phospho-D-ribosyl)imidazole (carboxylase route)
Step 1 of 1: phosphoribosylaminoimidazole carboxylase (EC 4.1.1.21). Genes: RclHR1_00050049 (A0A2Z6RLU5)
  5-amino-1-(5-phospho-D-ribosyl)imidazole-4-carboxylate + H(+) = 5-amino-1-(5-phospho-beta-D-ribosyl)imidazole + CO2 [RHEA:10792]

Sub-pathway: 5-amino-1-(5-phospho-D-ribosyl)imidazole-4-carboxamide from 5-amino-1-(5-phospho-D-ribosyl)imidazole-4-carboxylate
Step 2 of 2: adenylosuccinate lyase (EC 4.3.2.2). Genes: RclHR1_05590026 (A0A2Z6RPV5)
  N(6)-(1,2-dicarboxyethyl)-AMP = fumarate + AMP [RHEA:16853]
  (2S)-2-[5-amino-1-(5-phospho-beta-D-ribosyl)imidazole-4-carboxamido]succinate = 5-amino-1-(5-phospho-beta-D-ribosyl)imidazole-4-carboxamide + fumarate [RHEA:23920]

Sub-pathway: N(1)-(5-phospho-D-ribosyl)glycinamide from 5-phospho-alpha-D-ribose 1-diphosphate
Step 1 of 2: amidophosphoribosyltransferase (EC 2.4.2.14). Genes: RclHR1_01700013 (A0A2Z6QJ75), RclHR1_01900008 (A0A2Z6QMV3)
  5-phospho-beta-D-ribosylamine + L-glutamate + diphosphate = 5-phospho-alpha-D-ribose 1-diphosphate + L-glutamine + H2O [RHEA:14905]

Not placed at a step:
Other members. Genes: RclHR1_12010009 (A0A2Z6QXY5), RclHR1_09250008 (A0A2Z6S9V4)
